A KEGG organism pathway
Organism: Nocardia gipuzkoensis (Prokaryotes > Bacteria > Actinomycetota > Nocardia)
The steps and any description are KEGG's general ones. This genome's genes are matched to them by orthology.
Only part of this genome's gene assignments is listed here.

Interactions and regulation (reference wiring, genes placed by orthology)
Key: -> activation, -| inhibition, => induced expression, =| repressed expression, --- binding, -+- dissociation, ..> indirect effect, -/- lost interaction, ... state change.
LTT66_17690 [iscS]/LTT66_22425 [iscS]/LTT66_35280 [iscS] -> LTT66_06310 [TST]/LTT66_06510 [TST]/LTT66_16135 [TST]
LTT66_05895 [moaD] --- moeZ
LTT66_05895 [moaD] -> LTT66_22085 [MOCS2B]
LTT66_17690 [iscS]/LTT66_22425 [iscS]/LTT66_35280 [iscS] -> moeZ

Genes
mnmA (LTT66_22430): tRNA 2-thiouridine(34) synthase MnmA [K00566; EC 2.8.1.13]
LTT66_06310: sulfurtransferase [K01011; EC 2.8.1.1, 2.8.1.2]
LTT66_06510: sulfurtransferase [K01011; EC 2.8.1.1, 2.8.1.2]
LTT66_16135: sulfurtransferase [K01011; EC 2.8.1.1, 2.8.1.2]
thiS (LTT66_09890): sulfur carrier protein [K03154]
LTT66_22085: molybdenum cofactor biosynthesis protein MoaE [K03635; EC 2.8.1.12]
LTT66_05895: MoaD/ThiS family protein [K03636]
moaCB (LTT66_22090): bifunctional molybdenum cofactor biosynthesis protein MoaC/MoaB [K03637; EC 4.6.1.17]
moaA (LTT66_22100): GTP 3',8-cyclase MoaA [K03639; EC 4.1.99.22]
LTT66_17690: aminotransferase class V-fold PLP-dependent enzyme [K04487; EC 2.8.1.7]
LTT66_22425: cysteine desulfurase [K04487; EC 2.8.1.7]
LTT66_35280: cysteine desulfurase [K04487; EC 2.8.1.7]
LTT66_05900: M67 family metallopeptidase [K21140; EC 3.13.1.6]
moeZ (LTT66_20150): adenylyltransferase/sulfurtransferase MoeZ [K21147; EC 2.7.7.80, 2.7.7.-, 2.8.1.11, 2.8.1.-]
LTT66_05890: cysteine synthase [K21148; EC 2.5.1.113]

The pathway described above: Sulfur relay system - Nocardia gipuzkoensis
KEGG pathway ngp04122
Class: Genetic Information Processing > Folding, sorting and degradation
